L-methionine biosynthesis via de novo pathway in Parvibaculum sedimenti

Class: Amino-acid biosynthesis. Proteins placed by automatic annotation (unreviewed entries).

Sub-pathway: L-homocysteine from O-succinyl-L-homoserine
Step 1 of 1. Genes: metZ (F2P47_05990, A0A6N6VPJ3)
  O-succinyl-L-homoserine + hydrogen sulfide = L-homocysteine + succinate [RHEA:27826]

Sub-pathway: L-homoserine from L-aspartate
Step 1 of 3: aspartate kinase (EC 2.7.2.4). Genes: F2P47_15615 (A0A6N6VEN1)
  L-aspartate + ATP = 4-phospho-L-aspartate + ADP [RHEA:23776]
Step 2 of 3: aspartate-semialdehyde dehydrogenase (EC 1.2.1.11). Genes: asd (F2P47_08555, A0A6N6VK20), asd (F2P47_02840, A0A6N6VNJ2)
  L-aspartate 4-semialdehyde + phosphate + NADP(+) = 4-phospho-L-aspartate + NADPH + H(+) [RHEA:24284]

Sub-pathway: L-methionine from L-homocysteine (MetH route)
Step 1 of 1: methionine synthase (EC 2.1.1.13). Genes: metH (F2P47_14880, A0A6N6VDU9)
  (6S)-5-methyl-5,6,7,8-tetrahydrofolate + L-homocysteine = (6S)-5,6,7,8-tetrahydrofolate + L-methionine [RHEA:11172]

Sub-pathway: O-acetyl-L-homoserine from L-homoserine
Step 1 of 1: homoserine O-acetyltransferase (EC 2.3.1.31). Genes: metXA (F2P47_15075, A0A6N6VGE6)
  L-homoserine + acetyl-CoA = O-acetyl-L-homoserine + CoA [RHEA:13701]

Not placed at a step:
Other members. Genes: F2P47_08790 (A0A6N6VI10)
